NAD(+) biosynthesis in Nonlabens xylanidelens

Class: Cofactor biosynthesis. Proteins placed by automatic annotation (unreviewed entries).

Sub-pathway: quinolinate from L-kynurenine
Step 1 of 3: kynurenine 3-monooxygenase (EC 1.14.13.9). Genes: kmo (LY01_00010, A0A2S6IQ17)
  L-kynurenine + NADPH + O2 + H(+) = 3-hydroxy-L-kynurenine + NADP(+) + H2O [RHEA:20545]
Step 2 of 3: kynureninase (EC 3.7.1.3). Genes: kynU (LY01_00007, A0A2S6IPL9)
  3-hydroxy-L-kynurenine + H2O = 3-hydroxyanthranilate + L-alanine + H(+) [RHEA:25143]
  L-kynurenine + H2O = anthranilate + L-alanine + H(+) [RHEA:16813]
Step 3 of 3: 3-hydroxyanthranilate 3,4-dioxygenase (EC 1.13.11.6). Genes: nbaC (LY01_00729, A0A2S6IRK9)
  3-hydroxyanthranilate + O2 = (2Z,4Z)-2-amino-3-carboxymuconate 6-semialdehyde [RHEA:17953]

Sub-pathway: nicotinate D-ribonucleotide from quinolinate
Step 1 of 1: nicotinate-nucleotide diphosphorylase (carboxylating) (EC 2.4.2.19). Genes: LY01_01349 (A0A2S6INU6)
  nicotinate beta-D-ribonucleotide + CO2 + diphosphate = quinolinate + 5-phospho-alpha-D-ribose 1-diphosphate + 2 H(+) [RHEA:12733]

Sub-pathway: deamido-NAD(+) from nicotinate D-ribonucleotide
Step 1 of 1: nicotinate-nucleotide adenylyltransferase (EC 2.7.7.18). Genes: nadD (LY01_00710, A0A2S6IRV3)
  nicotinate beta-D-ribonucleotide + ATP + H(+) = deamido-NAD(+) + diphosphate [RHEA:22860]

Sub-pathway: NAD(+) from deamido-NAD(+) (ammonia route)
Step 1 of 1: NAD(+) synthase (EC 6.3.1.5). Genes: LY01_02098 (A0A2S6IJS2)
  deamido-NAD(+) + NH4(+) + ATP = AMP + diphosphate + NAD(+) + H(+) [RHEA:21188]
